L-phenylalanine degradation in Asparagus officinalis

Class: Amino-acid degradation. Proteins placed by automatic annotation (unreviewed entries).

Sub-pathway: acetoacetate and fumarate from L-phenylalanine
Step 4 of 6: homogentisate 1,2-dioxygenase (EC 1.13.11.5). Genes: A4U43_C06F10750 (A0A5P1EPD7)
  homogentisate + O2 = 4-maleylacetoacetate + H(+) [RHEA:15449]
Step 6 of 6: fumarylacetoacetase (EC 3.7.1.2). Genes: A4U43_C05F30300 (A0A5P1EW81), A4U43_C05F30290 (A0A5P1EXD1)
  4-fumarylacetoacetate + H2O = acetoacetate + fumarate + H(+) [RHEA:10244]
